S-adenosylmethioninamine biosynthesis in Jaapia argillacea MUCL 33604

Class: Amine and polyamine biosynthesis. Proteins placed by automatic annotation (unreviewed entries).

Other members. Genes: JAAARDRAFT_35268 (A0A067PUM8)
